Target: Dock4
Organism: Mus musculus (translated from human by orthology)
Identifier: P59764
Protein name: Dedicator of cytokinesis protein 4

Regulation collected from pathway and interaction resources:
1. Binding partners, no direction known: Elmo1 [HINT, Lit-BM-17; PMID 21930703, 33961781, 26186194]; Grb2 [HINT, IntAct, Lit-BM-17; PMID 21706016, 33961781, 21988832]; Ywhab [DOMINO, SPIKE; PMID 15324660]